Spipo1G0084300 targets
Spirodela polyrhiza, PlantRegMap

Method: promoter scan with the factor's binding motif, no further support

Genes with the motif in their promoter (248):
Spipo3G0027100, Spipo13G0044300, Spipo6G0026800, Spipo3G0070600, Spipo16G0052300, Spipo3G0050300, Spipo6G0058200, Spipo1G0054500, Spipo5G0020000, Spipo28G0006400, Spipo3G0066100, Spipo3G0029100, Spipo22G0018200, Spipo1G0066900, Spipo3G0032600, Spipo23G0038500, Spipo2G0035600, Spipo30G0015800, Spipo13G0042600, Spipo7G0061500, Spipo29G0009200, Spipo13G0043500, Spipo1G0033400, Spipo19G0027900, Spipo13G0029600,
Spipo12G0022700, Spipo7G0022600, Spipo13G0021100, Spipo11G0053900, Spipo26G0017500, Spipo1G0016700, Spipo16G0056800, Spipo4G0106000, Spipo6G0030900, Spipo23G0014000, Spipo0G0064000, Spipo11G0026700, Spipo17G0036100, Spipo2G0111800, Spipo6G0074300, Spipo29G0012400, Spipo16G0015100, Spipo11G0059500, Spipo24G0016600, Spipo22G0010700, Spipo3G0102000, Spipo8G0064700, Spipo11G0042100, Spipo16G0020900, Spipo17G0006100,
Spipo21G0028200, Spipo1G0106500, Spipo3G0086200, Spipo29G0014800, Spipo17G0027500, Spipo1G0090900, Spipo17G0019500, Spipo6G0027600, Spipo3G0028700, Spipo16G0055200, Spipo3G0088400, Spipo25G0004200, Spipo6G0051900, Spipo8G0008600, Spipo28G0022200, Spipo1G0100000, Spipo3G0035700, Spipo15G0011500, Spipo17G0039600, Spipo0G0040300, Spipo23G0012200, Spipo16G0024100, Spipo14G0035400, Spipo0G0144200, Spipo2G0121200,
Spipo12G0029400, Spipo11G0043700, Spipo1G0046000, Spipo4G0095100, Spipo2G0107300, Spipo8G0035300, Spipo3G0055700, Spipo12G0064500, Spipo3G0032100, Spipo14G0054000, Spipo25G0007900, Spipo0G0123100, Spipo20G0002000, Spipo10G0027700, Spipo11G0051000, Spipo2G0083000, Spipo8G0021900, Spipo9G0034600, Spipo9G0010000, Spipo5G0064300, Spipo27G0013100, Spipo3G0041900, Spipo17G0017100, Spipo19G0000600, Spipo6G0037200,
Spipo19G0014900, Spipo1G0004900, Spipo2G0055600, Spipo12G0048600, Spipo9G0045000, Spipo3G0029500, Spipo12G0012400, Spipo8G0064500, Spipo4G0051300, Spipo4G0082800, Spipo6G0013100, Spipo19G0005400, Spipo2G0043700, Spipo28G0025000, Spipo4G0107000, Spipo14G0010800, Spipo10G0011800, Spipo9G0018100, Spipo31G0012200, Spipo23G0016800, Spipo14G0031800, Spipo3G0029000, Spipo1G0011400, Spipo23G0021300, Spipo9G0062000,
Spipo0G0135200, Spipo2G0030000, Spipo1G0050200, Spipo5G0056600, Spipo26G0006600, Spipo6G0047500, Spipo6G0062500, Spipo9G0046900, Spipo16G0016100, Spipo15G0015900, Spipo3G0036400, Spipo17G0029200, Spipo32G0011700, Spipo1G0036300, Spipo16G0051500, Spipo9G0009900, Spipo6G0071300, Spipo2G0095400, Spipo2G0112100, Spipo23G0001500, Spipo31G0013300, Spipo1G0002100, Spipo4G0075100, Spipo0G0184400, Spipo27G0011500,
Spipo7G0014000, Spipo15G0010500, Spipo2G0043500, Spipo14G0029800, Spipo4G0051500, Spipo5G0020400, Spipo8G0049800, Spipo13G0028800, Spipo17G0037500, Spipo11G0050800, Spipo17G0016900, Spipo4G0101200, Spipo6G0068800, Spipo1G0019100, Spipo14G0049700, Spipo11G0036300, Spipo10G0044300, Spipo2G0074600, Spipo0G0144100, Spipo19G0008600, Spipo8G0003600, Spipo7G0037800, Spipo7G0019900, Spipo19G0009400, Spipo30G0010800,
Spipo8G0023000, Spipo28G0020400, Spipo4G0087700, Spipo27G0008700, Spipo6G0013600, Spipo4G0028000, Spipo3G0039100, Spipo11G0031600, Spipo2G0077900, Spipo11G0031800, Spipo16G0031400, Spipo2G0122300, Spipo13G0045100, Spipo7G0042000, Spipo5G0062400, Spipo5G0050200, Spipo3G0045800, Spipo20G0028800, Spipo2G0091000, Spipo0G0063400, Spipo17G0036000, Spipo1G0052400, Spipo1G0088100, Spipo15G0031200, Spipo8G0049700,
Spipo4G0024400, Spipo7G0069600, Spipo0G0083600, Spipo22G0038500, Spipo5G0073000, Spipo16G0051600, Spipo8G0064200, Spipo3G0012800, Spipo8G0015100, Spipo25G0013000, Spipo13G0047000, Spipo1G0081000, Spipo8G0025800, Spipo3G0016700, Spipo1G0050100, Spipo0G0105800, Spipo7G0042400, Spipo4G0081500, Spipo11G0053200, Spipo9G0063100, Spipo3G0061700, Spipo23G0026500, Spipo2G0099900, Spipo5G0069400, Spipo17G0001600,
Spipo0G0010500, Spipo20G0012600, Spipo3G0087400, Spipo16G0051000, Spipo25G0013100, Spipo17G0017700, Spipo6G0046500, Spipo1G0099900, Spipo16G0022200, Spipo1G0106600, Spipo1G0084800, Spipo3G0044700, Spipo0G0052000, Spipo5G0066300, Spipo15G0047000, Spipo10G0027000, Spipo2G0088900, Spipo2G0063900, Spipo11G0060200, Spipo6G0020800, Spipo27G0010200, Spipo24G0026400, Spipo3G0090300
